MapMan bin: Vesicle trafficking > multi-pathway trafficking regulation > clathrin coated vesicle (CCV) machinery > AP-2 cargo adaptor complex > small subunit sigma (AP2S)
Species: Solanum lycopersicum
Database: MapMan bin assignment (MapMan store resource 539)
Identifier: 22.5.1.3.4
Parent bin: Vesicle trafficking > multi-pathway trafficking regulation > clathrin coated vesicle (CCV) machinery > AP-2 cargo adaptor complex

Genes assigned to this bin (1):
- LOC101261916 (AP-2 complex subunit sigma)
